Organism: Nannizzia gypsea CBS 118893. Proteins placed by automatic annotation (unreviewed entries).

Member: 2-(3-amino-3-carboxypropyl)histidine synthase (EC 2.5.1.108). Genes: MGYG_02224 (E4UQC9)
  L-histidyl-[translation elongation factor 2] + S-adenosyl-L-methionine = 2-[(3S)-amino-3-carboxypropyl]-L-histidyl-[translation elongation factor 2] + S-methyl-5'-thioadenosine + H(+) [RHEA:36783]
Member: diphthine methyl ester synthase (EC 2.1.1.314). Genes: MGYG_01592 (E5R1T1)
  2-[(3S)-amino-3-carboxypropyl]-L-histidyl-[translation elongation factor 2] + 4 S-adenosyl-L-methionine = diphthine methyl ester-[translation elongation factor 2] + 4 S-adenosyl-L-homocysteine + 3 H(+) [RHEA:42652]
Member. Genes: MGYG_06898 (E4V1I5)
  [3Fe-4S](1+)-[protein] + Fe(2+)-[Dph3] = [3Fe-4S](0)-[protein] + Fe(3+)-[Dph3] [RHEA:71235]
  2 [3Fe-4S](0)-[protein] + 2 Fe(2+)-[Dph3] + NADH = 2 [4Fe-4S](1+)-[protein] + 2 [Dph3] + NAD(+) + H(+) [RHEA:71239]
Other members. Genes: MGYG_02666 (E4UNQ0), MGYG_03010 (E4UQD3)

Pathway: peptidyl-diphthamide biosynthesis (protein modification) in Nannizzia gypsea CBS 118893.
